UDP-alpha-D-xylose biosynthesis in Bellilinea caldifistulae

Class: Nucleotide-sugar biosynthesis. Proteins placed by automatic annotation (unreviewed entries).

Other members. Genes: AC812_01125 (A0A0P6XFD8)
